TCA cycle in Psychroflexus torquis ATCC 700755
Subsystem of EMBL GEMs Psychroflexus torquis ATCC 700755, a genome-scale metabolic model of Psychroflexus torquis ATCC 700755. It holds 3 reactions and 4 genes.
The model file names no subsystems; reactions are grouped by the subsystem or pathway that their identifiers have in BiGG, VMH, KEGG or MetaCyc, so a group may be only a fragment of its pathway.

reaction | equation | compartment | EC | gene rule | PMID
Pyruvate carboxylase | ATP + Bicarbonate + Pyruvate → ADP + H+ + Oxaloacetate + Phosphate | cytosol | 6.4.1.1 | WP_015024251.1 | -
Pyruvate dehydrogenase (dihydrolipoamide dehydrogenase) reversible | Nicotinamide adenine dinucleotide + Dihydrolipoamide → H+ + Nicotinamide adenine dinucleotide - reduced + Lipoamide | cytosol | 1.8.1.4 | WP_015025460.1 or WP_015025540.1 | -
Oxoglutarate dehydrogenase (lipoamide) | 2-Oxoglutarate + H+ + Lipoamide ⇌ CO2 + S Succinyldihydrolipoamide | cytosol | 1.2.4.2 | WP_015024778.1 | -

Genes: WP_015024778.1, WP_015024251.1, WP_015025460.1, WP_015025540.1